Molybdopterin biosynthesis in Aureimonas fodinaquatilis

Class: Cofactor biosynthesis. Proteins placed by automatic annotation (unreviewed entries).

Member: molybdopterin synthase (EC 2.8.1.12). Genes: FPY71_06735 (A0A5B0DUV7)
  2 [molybdopterin-synthase sulfur-carrier protein]-C-terminal-Gly-aminoethanethioate + cyclic pyranopterin phosphate + H2O = molybdopterin + 2 [molybdopterin-synthase sulfur-carrier protein]-C-terminal Gly-Gly + 2 H(+) [RHEA:26333]
Member: molybdopterin molybdotransferase (EC 2.10.1.1). Genes: FPY71_08200 (A0A5B0DVN6)
  adenylyl-molybdopterin + molybdate = Mo-molybdopterin + AMP + H(+) [RHEA:35047]
Member: GTP 3',8-cyclase (EC 4.1.99.22). Genes: moaA (FPY71_06540, A0A5B0E152)
  GTP + AH2 + S-adenosyl-L-methionine = (8S)-3',8-cyclo-7,8-dihydroguanosine 5'-triphosphate + 5'-deoxyadenosine + L-methionine + A + H(+) [RHEA:49576]
Member: cyclic pyranopterin monophosphate synthase (EC 4.6.1.17). Genes: moaC (FPY71_08195, A0A5B0DWW0)
  (8S)-3',8-cyclo-7,8-dihydroguanosine 5'-triphosphate = cyclic pyranopterin phosphate + diphosphate [RHEA:49580]
Other members. Genes: moaB (FPY71_04970, A0A5B0E2T7)
